EMBL GEMs Vibrio panuliri CAIM 703: Glycolysis / Gluconeogenesis
Organism: Vibrio panuliri CAIM 703
24 reactions and 37 genes.
The model file names no subsystems; reactions are grouped by the subsystem or pathway that their identifiers have in BiGG, VMH, KEGG or MetaCyc, so a group may be only a fragment of its pathway.

1. Enolase (ENO), EC 4.2.1.11
   D-Glycerate 2-phosphate ⇌ H2O + Phosphoenolpyruvate  (cytosol)
   Genes: WP_075708915.1

2. Pyruvate kinase (PYK), EC 2.7.1.40
   ADP + H+ + Phosphoenolpyruvate → ATP + Pyruvate  (cytosol)
   Genes: WP_075706596.1 or WP_075707031.1 or WP_075708168.1

3. Pyruvate dehydrogenase (PDH), EC 2.3.1.12
   CoA + NAD+ + Pyruvate → Acetyl-CoA + CO2 + NADH  (cytosol)
   Genes: WP_075709834.1 and WP_075709835.1 and WP_075709836.1

4. Phosphoenolpyruvate synthase (PPS), EC 2.7.9.2
   ATP + H2O + Pyruvate → AMP + 2 H+ + Phosphoenolpyruvate + Phosphate  (cytosol)
   Genes: WP_075705504.1

5. Glucose-1-phosphatase (G1PPpp), EC 3.1.3.10
   D-Glucose 1-phosphate + H2O → D-Glucose + Phosphate  (periplasm)
   Genes: WP_075710204.1

6. Phosphoglycerate mutase (PGM), EC 5.4.2.12
   D-Glycerate 2-phosphate ⇌ 3-Phospho-D-glycerate  (cytosol)
   Genes: WP_075708047.1 or WP_075708346.1 or WP_075709021.1

7. Phosphoglycerate kinase (PGK), EC 2.7.2.3
   3-Phospho-D-glycerate + ATP ⇌ 3-Phospho-D-glyceroyl phosphate + ADP  (cytosol)
   Genes: WP_075707045.1

8. Glyceraldehyde-3-phosphate dehydrogenase (GAPD), EC 1.2.1.59
   Glyceraldehyde 3-phosphate + NAD+ + Phosphate ⇌ 3-Phospho-D-glyceroyl phosphate + H+ + NADH  (cytosol)
   Genes: WP_075706489.1 or WP_075708846.1 or WP_075709109.1

9. Glyceraldehyde-3-phosphate dehydrogenase (NAD(P)+) (phosphorylating) (GAPDi_nadp), EC 1.2.1.59
   3-Phospho-D-glyceroyl phosphate + H+ + NADPH → Glyceraldehyde 3-phosphate + NADP+ + Phosphate  (cytosol)
   Genes: WP_075708846.1

10. Fructose 6-phosphate aldolase (F6PA), EC 4.1.2
   D-Fructose 6-phosphate ⇌ Dihydroxyacetone + Glyceraldehyde 3-phosphate  (cytosol)
   Genes: WP_075705547.1

11. Fructose-bisphosphate aldolase (FBA), EC 4.1.2.13
   D-Fructose 1,6-bisphosphate ⇌ Dihydroxyacetone phosphate + Glyceraldehyde 3-phosphate  (cytosol)
   Genes: WP_075707043.1 or WP_075707625.1 or WP_075708348.1 or WP_075709373.1

12. Triose-phosphate isomerase (TPI), EC 5.3.1.1
   Dihydroxyacetone phosphate ⇌ Glyceraldehyde 3-phosphate  (cytosol)
   Genes: WP_075708816.1 or WP_075709374.1

13. Fructose-bisphosphatase (FBP), EC 3.1.3.11
   D-Fructose 1,6-bisphosphate + H2O → D-Fructose 6-phosphate + Phosphate  (cytosol)
   Genes: WP_075708933.1 or WP_075711155.1

14. Phosphofructokinase (PFK), EC 2.7.1.11
   ATP + D-Fructose 6-phosphate → ADP + D-Fructose 1,6-bisphosphate + H+  (cytosol)
   Genes: WP_075708809.1

15. Glucose-6-phosphate isomerase (PGI), EC 5.3.1.9
   D-Glucose 6-phosphate ⇌ D-Fructose 6-phosphate  (cytosol)
   Genes: WP_075708947.1

16. Glucose-1-phosphatase (G1PP), EC 3.1.3.10
   D-Glucose 1-phosphate + H2O → D-Glucose + Phosphate  (cytosol)
   Genes: WP_075710204.1

17. Hexokinase (D-glucose:ATP) (HEX1), EC 2.7.1.2
   ATP + D-Glucose → ADP + D-Glucose 6-phosphate + H+  (cytosol)
   Genes: WP_075708148.1 or WP_075709705.1

18. Glucose-6-phosphate phosphatase (G6PP), EC 3.1.3.9
   D-Glucose 6-phosphate + H2O → D-Glucose + Phosphate  (cytosol)
   Genes: WP_075706207.1

19. 1,4-alpha-glucan branching enzyme (glycogen -> bglycogen) (GLBRAN2), EC 2.4.1.18
   Glycogen → Branching glycogen  (cytosol)
   Genes: WP_075705873.1

20. Glycogen phosphorylase (GLCP2), EC 2.4.1.1
   Branching glycogen + Phosphate → D-Glucose 1-phosphate  (cytosol)
   Genes: WP_075706231.1

21. Glucose-1-phosphate adenylyltransferase (GLGC), EC 2.7.7.27
   ATP + D-Glucose 1-phosphate + H+ → ADPglucose + Diphosphate  (cytosol)
   Genes: WP_075709124.1 or WP_075710862.1

22. Glycogen synthase (ADPGlc) (GLCS1), EC 2.4.1.21
   ADPglucose → ADP + Glycogen + H+  (cytosol)
   Genes: WP_075707449.1 or WP_075709125.1

23. Glycogen phosphorylase (GLCP)
   Glycogen + Phosphate → D-Glucose 1-phosphate  (cytosol)
   Genes: WP_075705873.1 or WP_075706231.1

24. Glycogen debranching enzyme (bglycogen -> glycogen) (GLDBRAN2), EC 2.4.1.18
   Branching glycogen → Glycogen  (cytosol)
   Genes: WP_075705480.1